# RNA polymerase - Sinorhizobium terangae
KEGG pathway steg03020
Organism: Sinorhizobium terangae (Prokaryotes > Bacteria > Alphaproteobacteria > Sinorhizobium)
Projected from a reference pathway through KEGG orthologs, so not all of it need apply to this organism.
Class: Genetic Information Processing > Transcription

Genes:
rpoB (QA637_04910): DNA-directed RNA polymerase subunit beta [K03043; EC 2.7.7.6]
rpoC (QA637_04915): DNA-directed RNA polymerase subunit beta' [K03046; EC 2.7.7.6]
QA637_05070: DNA-directed RNA polymerase subunit alpha [K03040; EC 2.7.7.6]
rpoZ (QA637_03510): DNA-directed RNA polymerase subunit omega [K03060; EC 2.7.7.6]
